# DNA replication - Streptococcus constellatus subsp. pharyngis C232
KEGG pathway scon03030
Organism: Streptococcus constellatus subsp. pharyngis C232 (Prokaryotes > Bacteria > Bacilli > Streptococcus)
Genes are placed on KEGG's reference pathway by orthology. The organism may not use every step.
Class: Genetic Information Processing > Replication and repair

A complex network of interacting proteins and enzymes is required for DNA replication. Generally, DNA replication follows a multistep enzymatic pathway. At the DNA replication fork, a DNA helicase (DnaB or MCM complex) precedes the DNA synthetic machinery and unwinds the duplex parental DNA in cooperation with the SSB or RPA. On the leading strand, replication occurs continuously in a 5 to 3 direction, whereas on the lagging strand, DNA replication occurs discontinuously by synthesis and joining of short Okazaki fragments. In prokaryotes, the leading strand replication apparatus consists of a DNA polymerase (pol III core), a sliding clamp (beta), and a clamp loader (gamma delta complex). The DNA primase (DnaG) is needed to form RNA primers. Normally, during replication of the lagging-strand DNA template, an RNA primer is removed either by an RNase H or by the 5 to 3 exonuclease activity of DNA pol I, and the DNA ligase joins the Okazaki fragments. In eukaryotes, three DNA polymerases (alpha, delta, and epsilon) have been identified. DNA primase forms a permanent complex with DNA polymerase alpha. PCNA and RFC function as a clamp and a clamp loader. FEN 1 and RNase H1 remove the RNA from the Okazaki fragments and DNA ligase I joins the DNA.

## Genes
- ligA (SCRE_0807): DNA ligase (NAD+) [K01972; EC 6.5.1.2]
- dnaB (SCRE_1865): replicative DNA helicase [K02314; EC 5.6.2.3]
- dnaG (SCRE_0824): DNA primase [K02316; EC 2.7.7.101]
- polA (SCRE_1769): DNA polymerase I [K02335; EC 2.7.7.7]
- dnaE (SCRE_0693): DNA polymerase III subunit alpha [K02337; EC 2.7.7.7]
- dnaN (SCRE_0002): DNA polymerase III subunit beta [K02338; EC 2.7.7.7]
- holA (SCRE_0556): DNA polymerase III subunit delta [K02340; EC 2.7.7.7]
- holB (SCRE_0507): DNA polymerase III subunit delta' [K02341; EC 2.7.7.7]
- dnaX (SCRE_0743): DNA polymerase III subunit gamma/tau [K02343; EC 2.7.7.7]
- SCRE_0277: single-strand DNA-binding protein [K03111]
- ssb (SCRE_1656): single-strand DNA-binding protein [K03111]
- rnhB (SCRE_0876): ribonuclease HII [K03470; EC 3.1.26.4]
- rnhC (SCRE_0235): ribonuclease HIII [K03471; EC 3.1.26.4]
- polC (SCRE_1621): DNA polymerase III subunit alpha, Gram-positive type [K03763; EC 2.7.7.7]
